One subsystem of Gut microbiome atlas model msp_1206, a genome-scale metabolic model of unclassified Clostridiales 2 (metagenomic species pangenome msp_1206): 9 reactions.
The model file names no subsystems; reactions are grouped by the subsystem or pathway that their identifiers have in BiGG, VMH, KEGG or MetaCyc, so a group may be only a fragment of its pathway.

1. D-Ribose 1,5-phosphomutase, EC 5.4.2.2, 5.4.2.7
   Ribose 1-phosphate ⇌ ribose-5-phosphate  (cytosol)

2. ATP:D-ribose-5-phosphate pyrophosphotransferase, EC 2.7.6.1
   ATP + ribose-5-phosphate → AMP + PRPP  (cytosol)

3. D-Ribose-5-phosphate ketol-isomerase, EC 5.3.1.6
   ribose-5-phosphate ⇌ D-Ribulose5-phosphate  (cytosol)

4. D-Ribulose-5-phosphate 3-epimerase, EC 5.1.3.1
   D-Ribulose5-phosphate ⇌ D-Xylulose5-phosphate  (cytosol)

5. beta-D-Glucose:NAD+ 1-oxoreductase, EC 1.1.1.47
   NAD + beta-D-Glucose ⇌ NADH + H+ + Gluconolactone  (cytosol)

6. beta-D-Glucose:NADP+ 1-oxoreductase, EC 1.1.1.47
   NADP + beta-D-Glucose ⇌ NADPH + H+ + Gluconolactone  (cytosol)

7. Sedoheptulose-7-phosphate:D-glyceraldehyde-3-phosphate, EC 2.2.1.1
   Glyceraldehyde3-phosphate + Sedoheptulose7-phosphate → ribose-5-phosphate + D-Xylulose5-phosphate  (cytosol)

8. Sedoheptulose-7-phosphate:D-glyceraldehyde-3-phosphate, EC 2.2.1.2
   Glyceraldehyde3-phosphate + Sedoheptulose7-phosphate ⇌ D-fructose-6-phosphate + D-Erythrose4-phosphate  (cytosol)

9. 2-Deoxy-D-ribose 1-phosphate 1,5-phosphomutase, EC 5.4.2.7
   deoxyribose-1-phosphate ⇌ deoxyribose-5-phosphate  (cytosol)

Subsystem: Pentose phosphate pathway